# Chromatin organisation > post-translational histone modification > PRC1 bifunctional histone ubiquitination and methylation reader complex > core components > modification writer component BMI1

Organism: Phyllostachys edulis
Source: MapMan bin assignment (PLAZA 5.0)

Genes assigned to this bin (9):
PH02Gene01147 PH02Gene06744 PH02Gene09248 PH02Gene11844 PH02Gene14056 PH02Gene23243 PH02Gene23708 PH02Gene38757 PH02Gene42586

Identifier: 12.3.6.1.1
Parent bin: Chromatin organisation > post-translational histone modification > PRC1 bifunctional histone ubiquitination and methylation reader complex > core components
